Organism: Methylovirgula ligni. Proteins placed by automatic annotation (unreviewed entries).

Sub-pathway: GMP from guanine
Step 1 of 1: hypoxanthine phosphoribosyltransferase (EC 2.4.2.8); xanthine phosphoribosyltransferase (EC 2.4.2.22). Genes: gpt (DES32_2219, A0A3D9YZ66)
  GMP + diphosphate = guanine + 5-phospho-alpha-D-ribose 1-diphosphate [RHEA:25424]
  IMP + diphosphate = hypoxanthine + 5-phospho-alpha-D-ribose 1-diphosphate [RHEA:17973]
  XMP + diphosphate = xanthine + 5-phospho-alpha-D-ribose 1-diphosphate [RHEA:10800]

Pathway: GMP biosynthesis via salvage pathway (purine metabolism) in Methylovirgula ligni.
